Sphingolipid metabolism in Brevundimonas huaxiensis
Subsystem of 2725493.3 (emmamglass/ProbioticsAndWomensHealth), a genome-scale metabolic model of Brevundimonas huaxiensis. It holds 4 reactions and 5 genes.
The model file names no subsystems; reactions are grouped by the subsystem or pathway that their identifiers have in BiGG, VMH, KEGG or MetaCyc, so a group may be only a fragment of its pathway.
Identifiers like sbh:SBI_02735 are KEGG genes, often of other species, which seem to stand in for this genome's matching genes.

- Cerebroside + 5-acetamido-3,5-dideoxy-D-glycero-beta-D-galacto-non-2-ulopyranosonate <=> GM4 + H2O in the cytosol. Acylneuraminyl hydrolase (EC 3.2.1.18), encoded by sbh:SBI_02735.
- LacCer + H2O <=> alpha-D-Galactose + Glucocerebroside in the cytosol. R06099 (EC 3.2.1.23), encoded by lrs:PX52LOC_03356 or para:BTO02_30470.
- Glucocerebroside + H2O <=> Ceramide + ALPHA-D-GLUCOSE in the cytosol. D-Glucosyl-N-acylsphingosine glucohydrolase (EC 3.2.1.45), encoded by tuz:TUZN_0057.
- H2O + Ceramide <=> Sphingoid + Fatty acid in the cytosol. N-Acylsphingosine amidohydrolase (EC 3.5.1.23), encoded by nfr:ERS450000_03561.

Genes: sbh:SBI_02735, tuz:TUZN_0057, lrs:PX52LOC_03356, para:BTO02_30470, nfr:ERS450000_03561